Nicotinate and nicotinamide metabolism - Terrisporobacter hibernicus
KEGG pathway tem00760
Organism: Terrisporobacter hibernicus (Prokaryotes > Bacteria > Clostridia > Terrisporobacter)
Genes are placed on KEGG's reference pathway by orthology. The organism may not use every step.
Only part of this genome's gene assignments is listed here.
Class: Metabolism > Metabolism of cofactors and vitamins

## NAD biosynthesis, aspartate => quinolinate => NAD (module M00115, complete in this genome)
1. L-Aspartate => Iminoaspartate. L-Aspartate + Oxygen <=> Iminoaspartate + Hydrogen peroxide (R00481, EC 1.4.3.16). Catalysed by L-aspartate oxidase: JW646_06085.
2. Iminoaspartate => Quinolinate. Quinolinate + 2 H2O + Orthophosphate <=> Iminoaspartate + Glycerone phosphate (R04292, EC 2.5.1.72). Catalysed by quinolinate synthase: nadA (JW646_06080).
3. Quinolinate => Nicotinate D-ribonucleotide. Nicotinate D-ribonucleotide + Diphosphate + CO2 <=> Quinolinate + 5-Phospho-alpha-D-ribose 1-diphosphate (R03348, EC 2.4.2.19). Catalysed by nicotinate-nucleotide pyrophosphorylase (carboxylating): nadC (JW646_06090).
4. Nicotinate D-ribonucleotide <=> Deamino-NAD+. ATP + Nicotinate D-ribonucleotide <=> Diphosphate + Deamino-NAD+ (R03005, EC 2.7.7.18). Catalysed by nicotinate-nucleotide adenylyltransferase: nadD (JW646_12935).
5. Deamino-NAD+ => NAD+. ATP + Deamino-NAD+ + Ammonia <=> AMP + Diphosphate + NAD+ (R00189, EC 6.3.1.5). Catalysed by NAD+ synthase: nadE (JW646_11135).

## Further reactions
  Nicotinate D-ribonucleotide <=> Nicotinate. Nicotinate D-ribonucleotide + Diphosphate + ADP + Orthophosphate <=> Nicotinate + 5-Phospho-alpha-D-ribose 1-diphosphate + ATP + H2O + H+ (R01724, EC 6.3.4.21). Catalysed by nicotinate phosphoribosyltransferase: JW646_08465.
  Nicotinate D-ribonucleotide => Nicotinate D-ribonucleoside. Nicotinate D-ribonucleotide + H2O <=> Nicotinate D-ribonucleoside + Orthophosphate (R03346, EC 3.1.3.5). Catalysed by 5'/3'-nucleotidase: surE (JW646_02900).
  Nicotinate D-ribonucleoside <=> Nicotinate. Nicotinate D-ribonucleoside + Orthophosphate <=> Nicotinate + alpha-D-Ribose 1-phosphate + H+ (R02295, EC 2.4.2.1). Catalysed by purine-nucleoside phosphorylase: JW646_03285; purine-nucleoside phosphorylase: deoD (JW646_18680).
  Nicotinamide D-ribonucleotide <=> NAD+. ATP + Nicotinamide D-ribonucleotide <=> Diphosphate + NAD+ (R00137, EC 2.7.7.18). Catalysed by nicotinate-nucleotide adenylyltransferase: nadD.
  NAD+ => NADP+. ATP + NAD+ <=> ADP + NADP+ (R00104, EC 2.7.1.23). Catalysed by NAD+ kinase: JW646_05125, JW646_11900.
  NAD+ => Nicotinamide. NAD+ + Histone N6-acetyl-L-lysine + H2O <=> Nicotinamide + Histone-L-lysine + O-Acetyl-ADP-ribose + H+ (R10633, EC 2.3.1.286). Catalysed by NAD-dependent protein deacetylase/lipoamidase: JW646_15115.
  NAD+ => Nicotinamide. NAD+ + Protein N6-acetyl-L-lysine + H2O <=> Nicotinamide + Protein lysine + O-Acetyl-ADP-ribose + H+ (R10634, EC 2.3.1.286). Catalysed by NAD-dependent protein deacetylase/lipoamidase: JW646_15115.
  Nicotinamide D-ribonucleotide => Nicotinamide-beta-riboside. Nicotinamide D-ribonucleotide + H2O <=> Nicotinamide-beta-riboside + Orthophosphate (R02323, EC 3.1.3.5). Catalysed by 5'/3'-nucleotidase: surE.
  Nicotinamide-beta-riboside <=> Nicotinamide. Nicotinamide-beta-riboside + Orthophosphate <=> Nicotinamide + alpha-D-Ribose 1-phosphate (R02294, EC 2.4.2.1). Catalysed by purine-nucleoside phosphorylase: JW646_03285; purine-nucleoside phosphorylase: deoD.

## Modules complete in this genome
  NAD biosynthesis, aspartate => quinolinate => NAD (M00115)
